L-tryptophan biosynthesis in Alicyclobacillus hesperidum

Class: Amino-acid biosynthesis. Proteins placed by automatic annotation (unreviewed entries).

Sub-pathway: L-tryptophan from chorismate
Step 2 of 5: anthranilate phosphoribosyltransferase (EC 2.4.2.18). Genes: trpD (SAMN04489725_11639, A0A1H2WQE7)
  N-(5-phospho-beta-D-ribosyl)anthranilate + diphosphate = 5-phospho-alpha-D-ribose 1-diphosphate + anthranilate [RHEA:11768]
Step 3 of 5: phosphoribosylanthranilate isomerase (EC 5.3.1.24). Genes: trpF (SAMN04489725_11641, A0A1H2WQQ4)
  N-(5-phospho-beta-D-ribosyl)anthranilate = 1-(2-carboxyphenylamino)-1-deoxy-D-ribulose 5-phosphate [RHEA:21540]
Step 4 of 5: indole-3-glycerol-phosphate synthase (EC 4.1.1.48). Genes: trpC (SAMN04489725_11640, A0A1H2WRE2)
  1-(2-carboxyphenylamino)-1-deoxy-D-ribulose 5-phosphate + H(+) = (1S,2R)-1-C-(indol-3-yl)glycerol 3-phosphate + CO2 + H2O [RHEA:23476]
Step 5 of 5: tryptophan synthase (EC 4.2.1.20). Genes: trpB (SAMN04489725_11642, A0A1H2WQD0), trpA (SAMN04489725_11643, A0A1H2WQT9)
  (1S,2R)-1-C-(indol-3-yl)glycerol 3-phosphate + L-serine = D-glyceraldehyde 3-phosphate + L-tryptophan + H2O [RHEA:10532]
